One subsystem of Lelliottia_amnigena_S47_bc47_testmultiplegenomes (TheMEMOLab/SalmonMicrobialGenomeAtlas_SMGA), a genome-scale metabolic model of Lelliottia amnigena: 6 reactions and 9 genes.
The model file names no subsystems; reactions are grouped by the subsystem or pathway that their identifiers have in BiGG, VMH, KEGG or MetaCyc, so a group may be only a fragment of its pathway.

reaction | equation | compartment | EC | gene rule | PMID
carbonate hydro lyase carbon dioxide forming | H+ + Bicarbonate <=> H2O + CO2 | cytosol | 4.2.1.1 | (Lelliottia_amnigena_S47_bc47__testmultiplegenomes.RAST.CDS.3059 or Lelliottia_amnigena_S47_bc47__testmultiplegenomes.RAST.CDS.1834) or Lelliottia_amnigena_S47_bc47__testmultiplegenomes.RAST.CDS.4441 | -
ammonia NAD plus oxidoreductase | H2O + Ammonium + Nicotinamide adenine dinucleotide <=> 2 H+ + Nicotinamide adenine dinucleotide - reduced + hdxlamn | cytosol | 1.7.1.10, 1.7.99.1 | Lelliottia_amnigena_S47_bc47__testmultiplegenomes.RAST.CDS.2334 | -
NIRBD RXNc | 5 H+ + 3 Nicotinamide adenine dinucleotide - reduced + Nitrite => 2 H2O + Ammonium + 3 Nicotinamide adenine dinucleotide | cytosol | 1.6.6.-, 1.7.1.15, 1.7.1.4 | Lelliottia_amnigena_S47_bc47__testmultiplegenomes.RAST.CDS.981 and Lelliottia_amnigena_S47_bc47__testmultiplegenomes.RAST.CDS.4334 and (Lelliottia_amnigena_S47_bc47__testmultiplegenomes.RAST.CDS.980 or Lelliottia_amnigena_S47_bc47__testmultiplegenomes.RAST.CDS.4335) | -
Nitrite reductase NADPH | 5 H+ + 3 Nicotinamide adenine dinucleotide phosphate - reduced + Nitrite => 2 H2O + Ammonium + 3 Nicotinamide adenine dinucleotide phosphate | cytosol | 1.7.1.4 | Lelliottia_amnigena_S47_bc47__testmultiplegenomes.RAST.CDS.4334 or (Lelliottia_amnigena_S47_bc47__testmultiplegenomes.RAST.CDS.4335 or Lelliottia_amnigena_S47_bc47__testmultiplegenomes.RAST.CDS.980) | -
nitrous oxide NAD plus oxidoreductase | H+ + Nicotinamide adenine dinucleotide - reduced + 2 Nitric oxide => H2O + Nicotinamide adenine dinucleotide + Nitrous oxide | cytosol | 1.7.1.14 | Lelliottia_amnigena_S47_bc47__testmultiplegenomes.RAST.CDS.5047 | -
carbamate hydro lyase | 2 H+ + cbmt => CO2 + Ammonium | cytosol | 3.5.1.110, 4.2.1.104 | unknown gene | -

Subsystem: Nitrogen metabolism